EMBL GEMs Opitutus terrae PB90 1: Glycerophospholipid metabolism
Organism: Opitutus terrae PB90 1
156 reactions and 19 genes.
The model file names no subsystems; reactions are grouped by the subsystem or pathway that their identifiers have in BiGG, VMH, KEGG or MetaCyc, so a group may be only a fragment of its pathway.

- Dodecanoyl-ACP (n-C12:0ACP) + H+ + Phosphate → Acyl carrier protein + Dodecanoly-phosphate (n-C12:0) in the cytosol. Acyl-(acyl carrier protein):phosphate acyltransferase (C12:0), encoded by WP_012376406.1.
- Dodecanoly-phosphate (n-C12:0) + H2O → Dodecanoate (n-C12:0) + 2 H+ + Phosphate in the cytosol. Acylphosphatase (C12:0), encoded by WP_012376655.1.
- 2-Acyl-sn-glycero-3-phosphoethanolamine (n-C12:0) + ATP + Dodecanoate (n-C12:0) → AMP + Phosphatidylethanolamine (didodecanoyl, n-C12:0) + Diphosphate in the cytosol. 2-acyl-glycerophospho-ethanolamine acyltransferase (n-C12:0), encoded by WP_012376724.1.
- 2-Acyl-sn-glycero-3-phosphoglycerol (n-C12:0) + ATP + Dodecanoate (n-C12:0) → AMP + Phosphatidylglycerol (didodecanoyl, n-C12:0) + Diphosphate in the cytosol. 2-acyl-glycerophospho-glycerol acyltransferase (n-C12:0), encoded by WP_012376724.1.
- H+ + Myristoyl-ACP (n-C14:0ACP) + Phosphate → Acyl carrier protein + Tetradecanoyl-phosphate (n-C14:0) in the cytosol. Acyl-(acyl carrier protein):phosphate acyltransferase (C14:0), encoded by WP_012376406.1.
- H2O + Tetradecanoyl-phosphate (n-C14:0) → 2 H+ + Phosphate + Tetradecanoate (n-C14:0) in the cytosol. Acylphosphatase (C14:0), encoded by WP_012376655.1.
- 2-Acyl-sn-glycero-3-phosphoethanolamine (n-C14:0) + ATP + Tetradecanoate (n-C14:0) → AMP + Phosphatidylethanolamine (ditetradecanoyl, n-C14:0) + Diphosphate in the cytosol. 2-acyl-glycerophospho-ethanolamine acyltransferase (n-C14:0), encoded by WP_012376724.1.
- 2-Acyl-sn-glycero-3-phosphoglycerol (n-C14:0) + ATP + Tetradecanoate (n-C14:0) → AMP + Phosphatidylglycerol (ditetradecanoyl, n-C14:0) + Diphosphate in the cytosol. 2-acyl-glycerophospho-glycerol acyltransferase (n-C14:0), encoded by WP_012376724.1.
- H+ + Phosphate + Cis-tetradec-7-enoyl-[acyl-carrier protein] (n-C14:1) → Acyl carrier protein + Tetradecanoyl-phosphate (n-C14:1) in the cytosol. Acyl-(acyl carrier protein):phosphate acyltransferase (C14:1), encoded by WP_012376406.1.
- H2O + Tetradecanoyl-phosphate (n-C14:1) → 2 H+ + Phosphate + Tetradecenoate (n-C14:1) in the cytosol. Acylphosphatase (C14:1), encoded by WP_012376655.1.
- 2-Acyl-sn-glycero-3-phosphoethanolamine (n-C14:1) + ATP + Tetradecenoate (n-C14:1) → AMP + Phosphatidylethanolamine (ditetradec-7-enoyl, n-C14:1) + Diphosphate in the cytosol. 2-acyl-glycerophospho-ethanolamine acyltransferase (n-C14:1), encoded by WP_012376724.1.
- 2-Acyl-sn-glycero-3-phosphoglycerol (n-C14:1) + ATP + Tetradecenoate (n-C14:1) → AMP + Phosphatidylglycerol (ditetradec-7-enoyl, n-C14:1) + Diphosphate in the cytosol. 2-acyl-glycerophospho-glycerol acyltransferase (n-C14:1), encoded by WP_012376724.1.
- H+ + Palmitoyl-ACP (n-C16:0ACP) + Phosphate → Acyl carrier protein + Hexadecanoyl-phosphate (n-C16:0) in the cytosol. Acyl-(acyl carrier protein):phosphate acyltransferase (C16:0), encoded by WP_012376406.1.
- H2O + Hexadecanoyl-phosphate (n-C16:0) → 2 H+ + Hexadecanoate (n-C16:0) + Phosphate in the cytosol. Acylphosphatase (C16:0), encoded by WP_012376655.1.
- 2-Acyl-sn-glycero-3-phosphoethanolamine (n-C16:0) + ATP + Hexadecanoate (n-C16:0) → AMP + Phosphatidylethanolamine (dihexadecanoyl, n-C16:0) + Diphosphate in the cytosol. 2-acyl-glycerophospho-ethanolamine acyltransferase (n-C16:0) (EC 2.3.1.40), encoded by WP_012376724.1.
- 2-Acyl-sn-glycero-3-phosphoglycerol (n-C16:0) + ATP + Hexadecanoate (n-C16:0) → AMP + Phosphatidylglycerol (dihexadecanoyl, n-C16:0) + Diphosphate in the cytosol. 2-acyl-glycerophospho-glycerol acyltransferase (n-C16:0), encoded by WP_012376724.1.
- H+ + Cis-hexadec-9-enoyl-[acyl-carrier protein] (n-C16:1) + Phosphate → Acyl carrier protein + Hexadecanoyl-phosphate (n-C16:1) in the cytosol. Acyl-(acyl carrier protein):phosphate acyltransferase (C16:1), encoded by WP_012376406.1.
- H2O + Hexadecanoyl-phosphate (n-C16:1) → 2 H+ + Hexadecenoate (n-C16:1) + Phosphate in the cytosol. Acylphosphatase (C16:1), encoded by WP_012376655.1.
- 2-Acyl-sn-glycero-3-phosphoethanolamine (n-C16:1) + ATP + Hexadecenoate (n-C16:1) → AMP + Phosphatidylethanolamine (dihexadec-9enoyl, n-C16:1) + Diphosphate in the cytosol. 2-acyl-glycerophospho-ethanolamine acyltransferase (n-C16:1), encoded by WP_012376724.1.
- 2-Acyl-sn-glycero-3-phosphoglycerol (n-C16:1) + ATP + Hexadecenoate (n-C16:1) → AMP + Phosphatidylglycerol (dihexadec-9-enoyl, n-C16:1) + Diphosphate in the cytosol. 2-acyl-glycerophospho-glycerol acyltransferase (n-C16:1), encoded by WP_012376724.1.
- H+ + Octadecanoyl-ACP (n-C18:0ACP) + Phosphate → Acyl carrier protein + Octadecanoyl-phosphate (n-C18:0) in the cytosol. Acyl-(acyl carrier protein):phosphate acyltransferase (C18:0), encoded by WP_012376406.1.
- H2O + Octadecanoyl-phosphate (n-C18:0) → 2 H+ + Octadecanoate (n-C18:0) + Phosphate in the cytosol. Acylphosphatase (C18:0), encoded by WP_012376655.1.
- 2-Acyl-sn-glycero-3-phosphoethanolamine (n-C18:0) + ATP + Octadecanoate (n-C18:0) → AMP + Phosphatidylethanolamine (dioctadecanoyl, n-C18:0) + Diphosphate in the cytosol. 2-acyl-glycerophospho-ethanolamine acyltransferase (n-C18:0) (EC 2.3.1.40), encoded by WP_012376724.1.
- 2-Acyl-sn-glycero-3-phosphoglycerol (n-C18:0) + ATP + Octadecanoate (n-C18:0) → AMP + Phosphatidylglycerol (dioctadecanoyl, n-C18:0) + Diphosphate in the cytosol. 2-acyl-glycerophospho-glycerol acyltransferase (n-C18:0), encoded by WP_012376724.1.
- H+ + Cis-octadec-11-enoyl-[acyl-carrier protein] (n-C18:1) + Phosphate → Acyl carrier protein + Octadecanoyl-phosphate (n-C18:1) in the cytosol. Acyl-(acyl carrier protein):phosphate acyltransferase (C18:1), encoded by WP_012376406.1.
- H2O + Octadecanoyl-phosphate (n-C18:1) → 2 H+ + Octadecenoate (n-C18:1) + Phosphate in the cytosol. Acylphosphatase (C18:1), encoded by WP_012376655.1.
- 2-Acyl-sn-glycero-3-phosphoethanolamine (n-C18:1) + ATP + Octadecenoate (n-C18:1) → AMP + Phosphatidylethanolamine (dioctadec-11-enoyl, n-C18:1) + Diphosphate in the cytosol. 2-acyl-glycerophospho-ethanolamine acyltransferase (n-C18:1), encoded by WP_012376724.1.
- 2-Acyl-sn-glycero-3-phosphoglycerol (n-C18:1) + ATP + Octadecenoate (n-C18:1) → AMP + Phosphatidylglycerol (dioctadec-11-enoyl, n-C18:1) + Diphosphate in the cytosol. 2-acyl-glycerophospho-glycerol acyltransferase (n-C18:1), encoded by WP_012376724.1.
- Dodecanoyl-ACP (n-C12:0ACP) + Glycerol 3-phosphate → 1-dodecanoyl-sn-glycerol 3-phosphate + Acyl carrier protein in the cytosol. Glycerol-3-phosphate acyltransferase (C12:0) (EC 2.3.1.15), no gene assigned.
- 1-dodecanoyl-sn-glycerol 3-phosphate + Dodecanoyl-ACP (n-C12:0ACP) → Acyl carrier protein + 1,2-didodecanoyl-sn-glycerol 3-phosphate in the cytosol. 1-tetradecanoyl-sn-glycerol 3-phosphate O-acyltransferase (n-C12:0) (EC 2.3.1.51), no gene assigned.
- CTP + H+ + 1,2-didodecanoyl-sn-glycerol 3-phosphate → CDP-1,2-didodecanoylglycerol + Diphosphate in the cytosol. CDP-diacylglycerol synthetase (n-C12:0) (EC 2.7.7.41), encoded by WP_012374742.1 or WP_012375632.1.
- CDP-1,2-didodecanoylglycerol + Glycerol 3-phosphate → CMP + H+ + Phosphatidylglycerophosphate (didodecanoyl, n-C12:0) in the cytosol. Phosphatidylglycerol synthase (n-C12:0) (EC 2.7.8.5), encoded by WP_012374300.1 or WP_012376447.1.
- H2O + Phosphatidylglycerophosphate (didodecanoyl, n-C12:0) → Phosphatidylglycerol (didodecanoyl, n-C12:0) + Phosphate in the cytosol. Phosphatidylglycerol phosphate phosphatase (n-C14:0) (EC 3.1.3.27), encoded by WP_012376446.1.
- CDP-1,2-didodecanoylglycerol + L-Serine → CMP + H+ + Phosphatidylserine (didodecanoyl, n-C12:0) in the cytosol. Phosphatidylserine syntase (n-C12:0) (EC 2.7.8.8), encoded by WP_012373780.1.
- H+ + Phosphatidylserine (didodecanoyl, n-C12:0) → CO2 + Phosphatidylethanolamine (didodecanoyl, n-C12:0) in the cytosol. Phosphatidylserine decarboxylase (n-C12:0) (EC 4.1.1.65), encoded by WP_012374796.1.
- Glycerol 3-phosphate + Myristoyl-ACP (n-C14:0ACP) → 1-tetradecanoyl-sn-glycerol 3-phosphate + Acyl carrier protein in the cytosol. Glycerol-3-phosphate acyltransferase (C14:0) (EC 2.3.1.15), no gene assigned.
- 1-tetradecanoyl-sn-glycerol 3-phosphate + Myristoyl-ACP (n-C14:0ACP) → Acyl carrier protein + 1,2-ditetradecanoyl-sn-glycerol 3-phosphate in the cytosol. 1-tetradecanoyl-sn-glycerol 3-phosphate O-acyltransferase (n-C14:0) (EC 2.3.1.51), no gene assigned.
- CTP + H+ + 1,2-ditetradecanoyl-sn-glycerol 3-phosphate → CDP-1,2-ditetradecanoylglycerol + Diphosphate in the cytosol. CDP-diacylglycerol synthetase (n-C14:0) (EC 2.7.7.41), encoded by WP_012374742.1 or WP_012375632.1.
- CDP-1,2-ditetradecanoylglycerol + Glycerol 3-phosphate → CMP + H+ + Phosphatidylglycerophosphate (ditetradecanoyl, n-C14:0) in the cytosol. Phosphatidylglycerol synthase (n-C14:0), encoded by WP_012374300.1 or WP_012376447.1.
- H2O + Phosphatidylglycerophosphate (ditetradecanoyl, n-C14:0) → Phosphatidylglycerol (ditetradecanoyl, n-C14:0) + Phosphate in the cytosol. Phosphatidylglycerol phosphate phosphatase (n-C14:0), encoded by WP_012376446.1.
- CDP-1,2-ditetradecanoylglycerol + L-Serine → CMP + H+ + Phosphatidylserine (ditetradecanoyl, n-C14:0) in the cytosol. Phosphatidylserine syntase (n-C14:0), encoded by WP_012373780.1.
- H+ + Phosphatidylserine (ditetradecanoyl, n-C14:0) → CO2 + Phosphatidylethanolamine (ditetradecanoyl, n-C14:0) in the cytosol. Phosphatidylserine decarboxylase (n-C14:0), encoded by WP_012374796.1.
- Glycerol 3-phosphate + Cis-tetradec-7-enoyl-[acyl-carrier protein] (n-C14:1) → 1-tetradec-7-enoyl-sn-glycerol 3-phosphate + Acyl carrier protein in the cytosol. Glycerol-3-phosphate acyltransferase (C14:1) (EC 2.3.1.15), no gene assigned.
- 1-tetradec-7-enoyl-sn-glycerol 3-phosphate + Cis-tetradec-7-enoyl-[acyl-carrier protein] (n-C14:1) → Acyl carrier protein + 1,2-ditetradec-7-enoyl-sn-glycerol 3-phosphate in the cytosol. 1-tetradec-7-enoyl-sn-glycerol 3-phosphate O-acyltransferase (n-C14:1) (EC 2.3.1.51), no gene assigned.
- CTP + H+ + 1,2-ditetradec-7-enoyl-sn-glycerol 3-phosphate → CDP-1,2-ditetradec-7-enoylglycerol + Diphosphate in the cytosol. CDP-diacylglycerol synthetase (n-C14:1) (EC 2.7.7.41), encoded by WP_012374742.1.
- CDP-1,2-ditetradec-7-enoylglycerol + Glycerol 3-phosphate → CMP + H+ + Phosphatidylglycerophosphate (ditetradec-7-enoyl, n-C14:1) in the cytosol. Phosphatidylglycerol synthase (n-C14:1), encoded by WP_012374300.1 or WP_012376447.1.
- H2O + Phosphatidylglycerophosphate (ditetradec-7-enoyl, n-C14:1) → Phosphatidylglycerol (ditetradec-7-enoyl, n-C14:1) + Phosphate in the cytosol. Phosphatidylglycerol phosphate phosphatase (n-C14:1), encoded by WP_012376446.1.
- CDP-1,2-ditetradec-7-enoylglycerol + L-Serine → CMP + H+ + Phosphatidylserine (ditetradec-7-enoyl, n-C14:1) in the cytosol. Phosphatidylserine syntase (n-C14:1), encoded by WP_012373780.1.
- H+ + Phosphatidylserine (ditetradec-7-enoyl, n-C14:1) → CO2 + Phosphatidylethanolamine (ditetradec-7-enoyl, n-C14:1) in the cytosol. Phosphatidylserine decarboxylase (n-C14:1), no gene assigned.
- Glycerol 3-phosphate + Palmitoyl-ACP (n-C16:0ACP) → 1-hexadecanoyl-sn-glycerol 3-phosphate + Acyl carrier protein in the cytosol. Glycerol-3-phosphate acyltransferase (C16:0) (EC 2.3.1.15), encoded by WP_012376326.1.
- 1-hexadecanoyl-sn-glycerol 3-phosphate + Palmitoyl-ACP (n-C16:0ACP) → Acyl carrier protein + 1,2-dihexadecanoyl-sn-glycerol 3-phosphate in the cytosol. 1-hexadecanoyl-sn-glycerol 3-phosphate O-acyltransferase (n-C16:0) (EC 2.3.1.51), encoded by WP_012374931.1.
- CTP + H+ + 1,2-dihexadecanoyl-sn-glycerol 3-phosphate → CDP-1,2-dihexadecanoylglycerol + Diphosphate in the cytosol. CDP-diacylglycerol synthetase (n-C16:0) (EC 2.7.7.41), encoded by WP_012374742.1 or WP_012375632.1.
- CDP-1,2-dihexadecanoylglycerol + Glycerol 3-phosphate → CMP + H+ + Phosphatidylglycerophosphate (dihexadecanoyl, n-C16:0) in the cytosol. Phosphatidylglycerol synthase (n-C16:0) (EC 2.7.8.5), encoded by WP_012374300.1 or WP_012374301.1 or WP_012376447.1.
- H2O + Phosphatidylglycerophosphate (dihexadecanoyl, n-C16:0) → Phosphatidylglycerol (dihexadecanoyl, n-C16:0) + Phosphate in the cytosol. Phosphatidylglycerol phosphate phosphatase (n-C16:0) (EC 3.1.3.27), encoded by WP_012376446.1.
- CDP-1,2-dihexadecanoylglycerol + L-Serine → CMP + H+ + Phosphatidylserine (dihexadecanoyl, n-C16:0) in the cytosol. Phosphatidylserine syntase (n-C16:0) (EC 2.7.8.8), encoded by WP_012373780.1.
- H+ + Phosphatidylserine (dihexadecanoyl, n-C16:0) → CO2 + Phosphatidylethanolamine (dihexadecanoyl, n-C16:0) in the cytosol. Phosphatidylserine decarboxylase (n-C16:0) (EC 4.1.1.65), encoded by WP_012374796.1.
- Glycerol 3-phosphate + Cis-hexadec-9-enoyl-[acyl-carrier protein] (n-C16:1) → 1-hexadec-9-enoyl-sn-glycerol 3-phosphate + Acyl carrier protein in the cytosol. Glycerol-3-phosphate acyltransferase (C16:1) (EC 2.3.1.15), encoded by WP_012376326.1.
- 1-hexadec-9-enoyl-sn-glycerol 3-phosphate + Cis-hexadec-9-enoyl-[acyl-carrier protein] (n-C16:1) → Acyl carrier protein + 1,2-dihexadec-9-enoyl-sn-glycerol 3-phosphate in the cytosol. 1-hexadec-7-enoyl-sn-glycerol 3-phosphate O-acyltransferase (n-C16:1) (EC 2.3.1.51), encoded by WP_012374931.1.
- CTP + H+ + 1,2-dihexadec-9-enoyl-sn-glycerol 3-phosphate → CDP-1,2-dihexadec-9-enoylglycerol + Diphosphate in the cytosol. CDP-diacylglycerol synthetase (n-C16:1) (EC 2.7.7.41), encoded by WP_012374742.1 or WP_012375632.1.
- CDP-1,2-dihexadec-9-enoylglycerol + Glycerol 3-phosphate → CMP + H+ + Phosphatidylglycerophosphate (dihexadec-9-enoyl, n-C16:1) in the cytosol. Phosphatidylglycerol synthase (n-C16:1) (EC 2.7.8.5), encoded by WP_012374300.1 or WP_012374301.1 or WP_012376447.1.
- H2O + Phosphatidylglycerophosphate (dihexadec-9-enoyl, n-C16:1) → Phosphatidylglycerol (dihexadec-9-enoyl, n-C16:1) + Phosphate in the cytosol. Phosphatidylglycerol phosphate phosphatase (n-C16:1) (EC 3.1.3.27), encoded by WP_012376446.1.
- CDP-1,2-dihexadec-9-enoylglycerol + L-Serine → CMP + H+ + Phosphatidylserine (dihexadec-9-enoyl, n-C16:1) in the cytosol. Phosphatidylserine syntase (n-C16:1) (EC 2.7.8.8), encoded by WP_012373780.1.
- H+ + Phosphatidylserine (dihexadec-9-enoyl, n-C16:1) → CO2 + Phosphatidylethanolamine (dihexadec-9enoyl, n-C16:1) in the cytosol. Phosphatidylserine decarboxylase (n-C16:1) (EC 4.1.1.65), encoded by WP_012374796.1.
- Glycerol 3-phosphate + Octadecanoyl-ACP (n-C18:0ACP) → 1-octadecanoyl-sn-glycerol 3-phosphate + Acyl carrier protein in the cytosol. Glycerol-3-phosphate acyltransferase (C18:0) (EC 2.3.1.15), encoded by WP_012376326.1.
- 1-octadecanoyl-sn-glycerol 3-phosphate + Octadecanoyl-ACP (n-C18:0ACP) → Acyl carrier protein + 1,2-dioctadecanoyl-sn-glycerol 3-phosphate in the cytosol. 1-octadecanoyl-sn-glycerol 3-phosphate O-acyltransferase (n-C18:0) (EC 2.3.1.51), encoded by WP_012374931.1.
- CTP + H+ + 1,2-dioctadecanoyl-sn-glycerol 3-phosphate → CDP-1,2-dioctadecanoylglycerol + Diphosphate in the cytosol. CDP-diacylglycerol synthetase (n-C18:0) (EC 2.7.7.41), encoded by WP_012374742.1 or WP_012375632.1.
- CDP-1,2-dioctadecanoylglycerol + Glycerol 3-phosphate → CMP + H+ + Phosphatidylglycerophosphate (dioctadecanoyl, n-C18:0) in the cytosol. Phosphatidylglycerol synthase (n-C18:0) (EC 2.7.8.5), encoded by WP_012374300.1 or WP_012374301.1 or WP_012376447.1.
- H2O + Phosphatidylglycerophosphate (dioctadecanoyl, n-C18:0) → Phosphatidylglycerol (dioctadecanoyl, n-C18:0) + Phosphate in the cytosol. Phosphatidylglycerol phosphate phosphatase (n-C18:0) (EC 3.1.3.27), encoded by WP_012376446.1.
- CDP-1,2-dioctadecanoylglycerol + L-Serine → CMP + H+ + Phosphatidylserine (dioctadecanoyl, n-C18:0) in the cytosol. Phosphatidylserine syntase (n-C18:0) (EC 2.7.8.8), encoded by WP_012373780.1.
- H+ + Phosphatidylserine (dioctadecanoyl, n-C18:0) → CO2 + Phosphatidylethanolamine (dioctadecanoyl, n-C18:0) in the cytosol. Phosphatidylserine decarboxylase (n-C18:0) (EC 4.1.1.65), encoded by WP_012374796.1.
- Glycerol 3-phosphate + Cis-octadec-11-enoyl-[acyl-carrier protein] (n-C18:1) → 1-octadec-11-enoyl-sn-glycerol 3-phosphate + Acyl carrier protein in the cytosol. Glycerol-3-phosphate acyltransferase (C18:1) (EC 2.3.1.15), encoded by WP_012376326.1.
- 1-octadec-11-enoyl-sn-glycerol 3-phosphate + Cis-octadec-11-enoyl-[acyl-carrier protein] (n-C18:1) → Acyl carrier protein + 1,2-dioctadec-11-enoyl-sn-glycerol 3-phosphate in the cytosol. 1-octadec-7-enoyl-sn-glycerol 3-phosphate O-acyltransferase (n-C18:1) (EC 2.3.1.51), encoded by WP_012374931.1.
- CTP + H+ + 1,2-dioctadec-11-enoyl-sn-glycerol 3-phosphate → CDP-1,2-dioctadec-11-enoylglycerol + Diphosphate in the cytosol. CDP-diacylglycerol synthetase (n-C18:1) (EC 2.7.7.41), encoded by WP_012374742.1 or WP_012375632.1.
- CDP-1,2-dioctadec-11-enoylglycerol + Glycerol 3-phosphate → CMP + H+ + Phosphatidylglycerophosphate (dioctadec-11-enoyl, n-C18:1) in the cytosol. Phosphatidylglycerol synthase (n-C18:1) (EC 2.7.8.5), encoded by WP_012374300.1 or WP_012374301.1 or WP_012376447.1.
- H2O + Phosphatidylglycerophosphate (dioctadec-11-enoyl, n-C18:1) → Phosphatidylglycerol (dioctadec-11-enoyl, n-C18:1) + Phosphate in the cytosol. Phosphatidylglycerol phosphate phosphatase (n-C18:1) (EC 3.1.3.27), encoded by WP_012376446.1.
- CDP-1,2-dioctadec-11-enoylglycerol + L-Serine → CMP + H+ + Phosphatidylserine (dioctadec-11-enoyl, n-C18:1) in the cytosol. Phosphatidylserine syntase (n-C18:1) (EC 2.7.8.8), encoded by WP_012373780.1.
- H+ + Phosphatidylserine (dioctadec-11-enoyl, n-C18:1) → CO2 + Phosphatidylethanolamine (dioctadec-11-enoyl, n-C18:1) in the cytosol. Phosphatidylserine decarboxylase (n-C18:1) (EC 4.1.1.65), encoded by WP_012374796.1.
- Glycerol 3-phosphate + NAD+ ⇌ Dihydroxyacetone phosphate + H+ + NADH in the cytosol. Glycerol-3-phosphate dehydrogenase (NAD) (EC 1.1.1.94), encoded by WP_012375050.1.
- H2O + Phosphatidylglycerophosphate (didodecanoyl, n-C12:0) → Phosphatidylglycerol (didodecanoyl, n-C12:0) + Phosphate in the periplasm. Phosphatidylglycerol phosphate phosphatase (periplasm, n-C14:0) (EC 3.1.3.27), encoded by WP_012376446.1.
- 2 Phosphatidylglycerol (didodecanoyl, n-C12:0) ⇌ Cardiolipin (tetradodecanoyl, n-C12:0) + Glycerol in the periplasm. Cardiolipin synthase (periplasmic, n-C12:0), encoded by WP_012373385.1 or WP_012374746.1 or WP_044892769.1.
- Cardiolipin (tetradodecanoyl, n-C12:0) + H2O → H+ + 1,2-didodecanoyl-sn-glycerol 3-phosphate + Phosphatidylglycerol (didodecanoyl, n-C12:0) in the periplasm. Cardiolipin hydrolase (periplasm, n-C12:0), no gene assigned.
- H2O + 1,2-didodecanoyl-sn-glycerol 3-phosphate → 1-dodecanoyl-sn-glycerol 3-phosphate + Dodecanoate (n-C12:0) + H+ in the periplasm. Phospholipase A2 (phosphatidate, n-C12:0) (periplasm) (EC 3.1.1.4), encoded by WP_012373754.1.
- 1-dodecanoyl-sn-glycerol 3-phosphate + H2O → Dodecanoate (n-C12:0) + Glycerol 3-phosphate + H+ in the periplasm. Lysophospholipase L1 (2-acylglycerophosphotidate, n-C12:0) (periplasm) (EC 3.1.1.5), encoded by WP_012372903.1.
- H2O + Phosphatidylglycerol (didodecanoyl, n-C12:0) → 2-Acyl-sn-glycero-3-phosphoglycerol (n-C12:0) + Dodecanoate (n-C12:0) + H+ in the periplasm. Phospholipase A1 (phosphatidylglycerol, n-C12:0) (periplasm), encoded by WP_012373754.1.
- H2O + Phosphatidylglycerol (didodecanoyl, n-C12:0) → 1-Acyl-sn-glycero-3-phosphoglycerol (n-C12:0) + Dodecanoate (n-C12:0) + H+ in the periplasm. Phospholipase A2 (phosphatidylglycerol, n-C12:0) (periplasm), encoded by WP_012373754.1.
- 1-Acyl-sn-glycero-3-phosphoglycerol (n-C12:0) + H2O → Dodecanoate (n-C12:0) + Glycerophosphoglycerol + H+ in the periplasm. Lysophospholipase L1 (2-acylglycerophosphoglycerol, n-C12:0) (periplasm), encoded by WP_012372903.1.
- Glycerophosphoglycerol + H2O → Glycerol + Glycerol 3-phosphate + H+ in the periplasm. Glycerophosphodiester phosphodiesterase (Glycerophosphoglycerol) (EC 3.1.4.46), no gene assigned.
- 2 Phosphatidylglycerol (ditetradecanoyl, n-C14:0) ⇌ Cardiolipin (tetratetradecanoyl, n-C14:0) + Glycerol in the periplasm. Cardiolipin synthase (periplasmic, n-C14:0), encoded by WP_012373385.1 or WP_012374746.1 or WP_044892769.1.
- Cardiolipin (tetratetradecanoyl, n-C14:0) + H2O → H+ + 1,2-ditetradecanoyl-sn-glycerol 3-phosphate + Phosphatidylglycerol (ditetradecanoyl, n-C14:0) in the periplasm. Cardiolipin hydrolase (periplasm, n-C14:0), no gene assigned.
- H2O + 1,2-ditetradecanoyl-sn-glycerol 3-phosphate → 1-tetradecanoyl-sn-glycerol 3-phosphate + H+ + Tetradecanoate (n-C14:0) in the periplasm. Phospholipase A2 (phosphatidate, n-C14:0) (periplasm) (EC 3.1.1.4), encoded by WP_012373754.1.
- 1-tetradecanoyl-sn-glycerol 3-phosphate + H2O → Glycerol 3-phosphate + H+ + Tetradecanoate (n-C14:0) in the periplasm. Lysophospholipase L1 (2-acylglycerophosphotidate, n-C14:0) (periplasm) (EC 3.1.1.5), encoded by WP_012372903.1.
- H2O + Phosphatidylglycerol (ditetradecanoyl, n-C14:0) → 2-Acyl-sn-glycero-3-phosphoglycerol (n-C14:0) + H+ + Tetradecanoate (n-C14:0) in the periplasm. Phospholipase A1 (phosphatidylglycerol, n-C14:0) (periplasm), encoded by WP_012373754.1.
- H2O + Phosphatidylglycerol (ditetradecanoyl, n-C14:0) → 1-Acyl-sn-glycero-3-phosphoglycerol (n-C14:0) + H+ + Tetradecanoate (n-C14:0) in the periplasm. Phospholipase A2 (phosphatidylglycerol, n-C14:0) (periplasm), encoded by WP_012373754.1.
- 1-Acyl-sn-glycero-3-phosphoglycerol (n-C14:0) + H2O → Glycerophosphoglycerol + H+ + Tetradecanoate (n-C14:0) in the periplasm. Lysophospholipase L1 (2-acylglycerophosphoglycerol, n-C14:0) (periplasm), encoded by WP_012372903.1.
- 2 Phosphatidylglycerol (ditetradec-7-enoyl, n-C14:1) ⇌ Cardiolipin (tetratetradec-7-enoyl, n-C14:1) + Glycerol in the periplasm. Cardiolipin synthase (periplasmic, n-C14:1), encoded by WP_012373385.1 or WP_012374746.1 or WP_044892769.1.
- Cardiolipin (tetratetradec-7-enoyl, n-C14:1) + H2O → H+ + 1,2-ditetradec-7-enoyl-sn-glycerol 3-phosphate + Phosphatidylglycerol (ditetradec-7-enoyl, n-C14:1) in the periplasm. Cardiolipin hydrolase (periplasm, n-C14:1), no gene assigned.
- H2O + 1,2-ditetradec-7-enoyl-sn-glycerol 3-phosphate → 1-tetradec-7-enoyl-sn-glycerol 3-phosphate + H+ + Tetradecenoate (n-C14:1) in the periplasm. Phospholipase A2 (phosphatidate, n-C14:1) (periplasm) (EC 3.1.1.4), encoded by WP_012373754.1.
- 1-tetradec-7-enoyl-sn-glycerol 3-phosphate + H2O → Glycerol 3-phosphate + H+ + Tetradecenoate (n-C14:1) in the periplasm. Lysophospholipase L1 (2-acylglycerophosphotidate, n-C14:1) (periplasm) (EC 3.1.1.5), encoded by WP_012372903.1.
- H2O + Phosphatidylglycerol (ditetradec-7-enoyl, n-C14:1) → 2-Acyl-sn-glycero-3-phosphoglycerol (n-C14:1) + H+ + Tetradecenoate (n-C14:1) in the periplasm. Phospholipase A1 (phosphatidylglycerol, n-C14:1) (periplasm), encoded by WP_012373754.1.
- H2O + Phosphatidylglycerol (ditetradec-7-enoyl, n-C14:1) → 1-Acyl-sn-glycero-3-phosphoglycerol (n-C14:1) + H+ + Tetradecenoate (n-C14:1) in the periplasm. Phospholipase A2 (phosphatidylglycerol, n-C14:1) (periplasm), encoded by WP_012373754.1.
- 1-Acyl-sn-glycero-3-phosphoglycerol (n-C14:1) + H2O → Glycerophosphoglycerol + H+ + Tetradecenoate (n-C14:1) in the periplasm. Lysophospholipase L1 (2-acylglycerophosphoglycerol, n-C14:1) (periplasm), encoded by WP_012372903.1.
- 2 Phosphatidylglycerol (dihexadecanoyl, n-C16:0) ⇌ Cardiolipin (tetrahexadecanoyl, n-C16:0) + Glycerol in the periplasm. Cardiolipin synthase (periplasmic, n-C16:0), encoded by WP_012373385.1 or WP_012374746.1 or WP_044892769.1.
- Cardiolipin (tetrahexadecanoyl, n-C16:0) + H2O → H+ + 1,2-dihexadecanoyl-sn-glycerol 3-phosphate + Phosphatidylglycerol (dihexadecanoyl, n-C16:0) in the periplasm. Cardiolipin hydrolase (periplasm, n-C16:0), no gene assigned.
- H2O + 1,2-dihexadecanoyl-sn-glycerol 3-phosphate → 1-hexadecanoyl-sn-glycerol 3-phosphate + H+ + Hexadecanoate (n-C16:0) in the periplasm. Phospholipase A2 (phosphatidate, n-C16:0) (periplasm) (EC 3.1.1.4), encoded by WP_012373754.1.
- 1-hexadecanoyl-sn-glycerol 3-phosphate + H2O → Glycerol 3-phosphate + H+ + Hexadecanoate (n-C16:0) in the periplasm. Lysophospholipase L1 (2-acylglycerophosphotidate, n-C16:0) (periplasm) (EC 3.1.1.5), encoded by WP_012372903.1.
- H2O + Phosphatidylglycerol (dihexadecanoyl, n-C16:0) → 2-Acyl-sn-glycero-3-phosphoglycerol (n-C16:0) + H+ + Hexadecanoate (n-C16:0) in the periplasm. Phospholipase A1 (phosphatidylglycerol, n-C16:0) (periplasm), encoded by WP_012373754.1.
- H2O + Phosphatidylglycerol (dihexadecanoyl, n-C16:0) → 1-Acyl-sn-glycero-3-phosphoglycerol (n-C16:0) + H+ + Hexadecanoate (n-C16:0) in the periplasm. Phospholipase A2 (phosphatidylglycerol, n-C16:0) (periplasm), encoded by WP_012373754.1.
- 1-Acyl-sn-glycero-3-phosphoglycerol (n-C16:0) + H2O → Glycerophosphoglycerol + H+ + Hexadecanoate (n-C16:0) in the periplasm. Lysophospholipase L1 (2-acylglycerophosphoglycerol, n-C16:0) (periplasm), encoded by WP_012372903.1.
- 2 Phosphatidylglycerol (dihexadec-9-enoyl, n-C16:1) ⇌ Cardiolipin (tetrahexadec-9-enoyl, n-C16:1) + Glycerol in the periplasm. Cardiolipin synthase (periplasmic, n-C16:1), encoded by WP_012373385.1 or WP_012374746.1 or WP_044892769.1.
- Cardiolipin (tetrahexadec-9-enoyl, n-C16:1) + H2O → H+ + 1,2-dihexadec-9-enoyl-sn-glycerol 3-phosphate + Phosphatidylglycerol (dihexadec-9-enoyl, n-C16:1) in the periplasm. Cardiolipin hydrolase (periplasm, n-C16:1), no gene assigned.
- H2O + 1,2-dihexadec-9-enoyl-sn-glycerol 3-phosphate → 1-hexadec-9-enoyl-sn-glycerol 3-phosphate + H+ + Hexadecenoate (n-C16:1) in the periplasm. Phospholipase A2 (phosphatidate, n-C16:1) (periplasm), encoded by WP_012373754.1.
- 1-hexadec-9-enoyl-sn-glycerol 3-phosphate + H2O → Glycerol 3-phosphate + H+ + Hexadecenoate (n-C16:1) in the periplasm. Lysophospholipase L1 (2-acylglycerophosphotidate, n-C16:1) (periplasm), encoded by WP_012372903.1.
- H2O + Phosphatidylglycerol (dihexadec-9-enoyl, n-C16:1) → 2-Acyl-sn-glycero-3-phosphoglycerol (n-C16:1) + H+ + Hexadecenoate (n-C16:1) in the periplasm. Phospholipase A1 (phosphatidylglycerol, n-C16:1) (periplasm), encoded by WP_012373754.1.
- H2O + Phosphatidylglycerol (dihexadec-9-enoyl, n-C16:1) → 1-Acyl-sn-glycero-3-phosphoglycerol (n-C16:1) + H+ + Hexadecenoate (n-C16:1) in the periplasm. Phospholipase A2 (phosphatidylglycerol, n-C16:1) (periplasm), encoded by WP_012373754.1.
- 1-Acyl-sn-glycero-3-phosphoglycerol (n-C16:1) + H2O → Glycerophosphoglycerol + H+ + Hexadecenoate (n-C16:1) in the periplasm. Lysophospholipase L1 (2-acylglycerophosphoglycerol, n-C16:1) (periplasm), encoded by WP_012372903.1.
- 2 Phosphatidylglycerol (dioctadecanoyl, n-C18:0) ⇌ Cardiolipin (tetraoctadecanoyl, n-C18:0) + Glycerol in the periplasm. Cardiolipin synthase (periplasmic, n-C18:0), encoded by WP_012373385.1 or WP_012374746.1 or WP_044892769.1.
- Cardiolipin (tetraoctadecanoyl, n-C18:0) + H2O → H+ + 1,2-dioctadecanoyl-sn-glycerol 3-phosphate + Phosphatidylglycerol (dioctadecanoyl, n-C18:0) in the periplasm. Cardiolipin hydrolase (periplasm, n-C18:0), no gene assigned.
- H2O + 1,2-dioctadecanoyl-sn-glycerol 3-phosphate → 1-octadecanoyl-sn-glycerol 3-phosphate + H+ + Octadecanoate (n-C18:0) in the periplasm. Phospholipase A2 (phosphatidate, n-C18:0) (periplasm) (EC 3.1.1.4), encoded by WP_012373754.1.
- 1-octadecanoyl-sn-glycerol 3-phosphate + H2O → Glycerol 3-phosphate + H+ + Octadecanoate (n-C18:0) in the periplasm. Lysophospholipase L1 (2-acylglycerophosphotidate, n-C18:0) (periplasm) (EC 3.1.1.5), encoded by WP_012372903.1.
- H2O + Phosphatidylglycerol (dioctadecanoyl, n-C18:0) → 2-Acyl-sn-glycero-3-phosphoglycerol (n-C18:0) + H+ + Octadecanoate (n-C18:0) in the periplasm. Phospholipase A1 (phosphatidylglycerol, n-C18:0) (periplasm), encoded by WP_012373754.1.
- H2O + Phosphatidylglycerol (dioctadecanoyl, n-C18:0) → 1-Acyl-sn-glycero-3-phosphoglycerol (n-C18:0) + H+ + Octadecanoate (n-C18:0) in the periplasm. Phospholipase A2 (phosphatidylglycerol, n-C18:0) (periplasm), encoded by WP_012373754.1.
- 1-Acyl-sn-glycero-3-phosphoglycerol (n-C18:0) + H2O → Glycerophosphoglycerol + H+ + Octadecanoate (n-C18:0) in the periplasm. Lysophospholipase L1 (2-acylglycerophosphoglycerol, n-C18:0) (periplasm), encoded by WP_012372903.1.
- 2 Phosphatidylglycerol (dioctadec-11-enoyl, n-C18:1) ⇌ Cardiolipin (tetraoctadec-11-enoyl, n-C18:1) + Glycerol in the periplasm. Cardiolipin synthase (periplasmic, n-C18:1), encoded by WP_012373385.1 or WP_012374746.1 or WP_044892769.1.
- Cardiolipin (tetraoctadec-11-enoyl, n-C18:1) + H2O → H+ + 1,2-dioctadec-11-enoyl-sn-glycerol 3-phosphate + Phosphatidylglycerol (dioctadec-11-enoyl, n-C18:1) in the periplasm. Cardiolipin hydrolase (periplasm, n-C18:1), no gene assigned.
- H2O + 1,2-dioctadec-11-enoyl-sn-glycerol 3-phosphate → 1-octadec-11-enoyl-sn-glycerol 3-phosphate + H+ + Octadecenoate (n-C18:1) in the periplasm. Phospholipase A2 (phosphatidate, n-C18:1) (periplasm), encoded by WP_012373754.1.
- 1-octadec-11-enoyl-sn-glycerol 3-phosphate + H2O → Glycerol 3-phosphate + H+ + Octadecenoate (n-C18:1) in the periplasm. Lysophospholipase L1 (2-acylglycerophosphotidate, n-C18:1) (periplasm), encoded by WP_012372903.1.
- H2O + Phosphatidylglycerol (dioctadec-11-enoyl, n-C18:1) → 2-Acyl-sn-glycero-3-phosphoglycerol (n-C18:1) + H+ + Octadecenoate (n-C18:1) in the periplasm. Phospholipase A1 (phosphatidylglycerol, n-C18:1) (periplasm), encoded by WP_012373754.1.
- H2O + Phosphatidylglycerol (dioctadec-11-enoyl, n-C18:1) → 1-Acyl-sn-glycero-3-phosphoglycerol (n-C18:1) + H+ + Octadecenoate (n-C18:1) in the periplasm. Phospholipase A2 (phosphatidylglycerol, n-C18:1) (periplasm), encoded by WP_012373754.1.
- 1-Acyl-sn-glycero-3-phosphoglycerol (n-C18:1) + H2O → Glycerophosphoglycerol + H+ + Octadecenoate (n-C18:1) in the periplasm. Lysophospholipase L1 (2-acylglycerophosphoglycerol, n-C18:1) (periplasm), encoded by WP_012372903.1.
- H2O + Phosphatidylglycerophosphate (ditetradecanoyl, n-C14:0) → Phosphatidylglycerol (ditetradecanoyl, n-C14:0) + Phosphate in the periplasm. Phosphatidylglycerol phosphate phosphatase (periplasm, n-C14:0), encoded by WP_012376446.1.
- H2O + Phosphatidylglycerophosphate (ditetradec-7-enoyl, n-C14:1) → Phosphatidylglycerol (ditetradec-7-enoyl, n-C14:1) + Phosphate in the periplasm. Phosphatidylglycerol phosphate phosphatase (periplasm, n-C14:1), encoded by WP_012376446.1.
- H2O + Phosphatidylglycerophosphate (dihexadecanoyl, n-C16:0) → Phosphatidylglycerol (dihexadecanoyl, n-C16:0) + Phosphate in the periplasm. Phosphatidylglycerol phosphate phosphatase (periplasm, n-C16:0) (EC 3.1.3.27), encoded by WP_012376446.1.
- H2O + Phosphatidylglycerophosphate (dihexadec-9-enoyl, n-C16:1) → Phosphatidylglycerol (dihexadec-9-enoyl, n-C16:1) + Phosphate in the periplasm. Phosphatidylglycerol phosphate phosphatase (periplasm, n-C16:1) (EC 3.1.3.27), encoded by WP_012376446.1.
- H2O + Phosphatidylglycerophosphate (dioctadecanoyl, n-C18:0) → Phosphatidylglycerol (dioctadecanoyl, n-C18:0) + Phosphate in the periplasm. Phosphatidylglycerol phosphate phosphatase (periplasm, n-C18:0) (EC 3.1.3.27), encoded by WP_012376446.1.
- H2O + Phosphatidylglycerophosphate (dioctadec-11-enoyl, n-C18:1) → Phosphatidylglycerol (dioctadec-11-enoyl, n-C18:1) + Phosphate in the periplasm. Phosphatidylglycerol phosphate phosphatase (periplasm, n-C18:1) (EC 3.1.3.27), encoded by WP_012376446.1.
- H2O + Phosphatidylethanolamine (didodecanoyl, n-C12:0) → 2-Acyl-sn-glycero-3-phosphoethanolamine (n-C12:0) + Dodecanoate (n-C12:0) + H+ in the periplasm. Phospholipase A1 (phosphatidylethanolamine, n-C12:0) (periplasm), encoded by WP_012373754.1.
- H2O + Phosphatidylethanolamine (ditetradecanoyl, n-C14:0) → 2-Acyl-sn-glycero-3-phosphoethanolamine (n-C14:0) + H+ + Tetradecanoate (n-C14:0) in the periplasm. Phospholipase A1 (phosphatidylethanolamine, n-C14:0) (periplasm), encoded by WP_012373754.1.
- H2O + Phosphatidylethanolamine (ditetradec-7-enoyl, n-C14:1) → 2-Acyl-sn-glycero-3-phosphoethanolamine (n-C14:1) + H+ + Tetradecenoate (n-C14:1) in the periplasm. Phospholipase A1 (phosphatidylethanolamine, n-C14:1) (periplasm), encoded by WP_012373754.1.
- H2O + Phosphatidylethanolamine (dihexadecanoyl, n-C16:0) → 2-Acyl-sn-glycero-3-phosphoethanolamine (n-C16:0) + H+ + Hexadecanoate (n-C16:0) in the periplasm. Phospholipase A1 (phosphatidylethanolamine, n-C16:0) (periplasm) (EC 3.1.1.32), encoded by WP_012373754.1.
- H2O + Phosphatidylethanolamine (dihexadec-9enoyl, n-C16:1) → 2-Acyl-sn-glycero-3-phosphoethanolamine (n-C16:1) + H+ + Hexadecenoate (n-C16:1) in the periplasm. Phospholipase A1 (phosphatidylethanolamine, n-C16:1) (periplasm), encoded by WP_012373754.1.
- H2O + Phosphatidylethanolamine (dioctadecanoyl, n-C18:0) → 2-Acyl-sn-glycero-3-phosphoethanolamine (n-C18:0) + H+ + Octadecanoate (n-C18:0) in the periplasm. Phospholipase A1 (phosphatidylethanolamine, n-C18:0) (periplasm) (EC 3.1.1.32), encoded by WP_012373754.1.
- H2O + Phosphatidylethanolamine (dioctadec-11-enoyl, n-C18:1) → 2-Acyl-sn-glycero-3-phosphoethanolamine (n-C18:1) + H+ + Octadecenoate (n-C18:1) in the periplasm. Phospholipase A1 (phosphatidylethanolamine, n-C18:1) (periplasm), encoded by WP_012373754.1.
- H2O + Phosphatidylethanolamine (didodecanoyl, n-C12:0) → 1-Acyl-sn-glycero-3-phosphoethanolamine (n-C12:0) + Dodecanoate (n-C12:0) + H+ in the periplasm. Phospholipase A2 (phosphatidylethanolamine, n-C12:0) (periplasm), encoded by WP_012373754.1.
- 1-Acyl-sn-glycero-3-phosphoethanolamine (n-C12:0) + H2O → Dodecanoate (n-C12:0) + Sn-Glycero-3-phosphoethanolamine + H+ in the periplasm. Lysophospholipase L1 (2-acylglycerophosphoethanolamine, n-C12:0) (periplasm), encoded by WP_012372903.1.
- H2O + Phosphatidylethanolamine (ditetradecanoyl, n-C14:0) → 1-Acyl-sn-glycero-3-phosphoethanolamine (n-C14:0) + H+ + Tetradecanoate (n-C14:0) in the periplasm. Phospholipase A2 (phosphatidylethanolamine, n-C14:0) (periplasm), encoded by WP_012373754.1.
- 1-Acyl-sn-glycero-3-phosphoethanolamine (n-C14:0) + H2O → Sn-Glycero-3-phosphoethanolamine + H+ + Tetradecanoate (n-C14:0) in the periplasm. Lysophospholipase L1 (2-acylglycerophosphoethanolamine, n-C14:0) (periplasm), encoded by WP_012372903.1.
- H2O + Phosphatidylethanolamine (ditetradec-7-enoyl, n-C14:1) → 1-Acyl-sn-glycero-3-phosphoethanolamine (n-C14:1) + H+ + Tetradecenoate (n-C14:1) in the periplasm. Phospholipase A2 (phosphatidylethanolamine, n-C14:1) (periplasm), encoded by WP_012373754.1.
- 1-Acyl-sn-glycero-3-phosphoethanolamine (n-C14:1) + H2O → Sn-Glycero-3-phosphoethanolamine + H+ + Tetradecenoate (n-C14:1) in the periplasm. Lysophospholipase L1 (2-acylglycerophosphoethanolamine, n-C14:1) (periplasm), encoded by WP_012372903.1.
- H2O + Phosphatidylethanolamine (dihexadecanoyl, n-C16:0) → 1-Acyl-sn-glycero-3-phosphoethanolamine (n-C16:0) + H+ + Hexadecanoate (n-C16:0) in the periplasm. Phospholipase A2 (phosphatidylethanolamine, n-C16:0) (periplasm), encoded by WP_012373754.1.
- 1-Acyl-sn-glycero-3-phosphoethanolamine (n-C16:0) + H2O → Sn-Glycero-3-phosphoethanolamine + H+ + Hexadecanoate (n-C16:0) in the periplasm. Lysophospholipase L1 (2-acylglycerophosphoethanolamine, n-C16:0) (periplasm), encoded by WP_012372903.1.
- H2O + Phosphatidylethanolamine (dihexadec-9enoyl, n-C16:1) → 1-Acyl-sn-glycero-3-phosphoethanolamine (n-C16:1) + H+ + Hexadecenoate (n-C16:1) in the periplasm. Phospholipase A2 (phosphatidylethanolamine, n-C16:1) (periplasm), encoded by WP_012373754.1.
- 1-Acyl-sn-glycero-3-phosphoethanolamine (n-C16:1) + H2O → Sn-Glycero-3-phosphoethanolamine + H+ + Hexadecenoate (n-C16:1) in the periplasm. Lysophospholipase L1 (2-acylglycerophosphoethanolamine, n-C16:1) (periplasm), encoded by WP_012372903.1.
- H2O + Phosphatidylethanolamine (dioctadecanoyl, n-C18:0) → 1-Acyl-sn-glycero-3-phosphoethanolamine (n-C18:0) + H+ + Octadecanoate (n-C18:0) in the periplasm. Phospholipase A2 (phosphatidylethanolamine, n-C18:0) (periplasm), encoded by WP_012373754.1.
- 1-Acyl-sn-glycero-3-phosphoethanolamine (n-C18:0) + H2O → Sn-Glycero-3-phosphoethanolamine + H+ + Octadecanoate (n-C18:0) in the periplasm. Lysophospholipase L1 (2-acylglycerophosphoethanolamine, n-C18:0) (periplasm), encoded by WP_012372903.1.
- H2O + Phosphatidylethanolamine (dioctadec-11-enoyl, n-C18:1) → 1-Acyl-sn-glycero-3-phosphoethanolamine (n-C18:1) + H+ + Octadecenoate (n-C18:1) in the periplasm. Phospholipase A2 (phosphatidylethanolamine, n-C18:1) (periplasm), encoded by WP_012373754.1.
- 1-Acyl-sn-glycero-3-phosphoethanolamine (n-C18:1) + H2O → Sn-Glycero-3-phosphoethanolamine + H+ + Octadecenoate (n-C18:1) in the periplasm. Lysophospholipase L1 (2-acylglycerophosphoethanolamine, n-C18:1) (periplasm), encoded by WP_012372903.1.

Genes: WP_012376724.1, WP_012376406.1, WP_012374931.1, WP_012376655.1, WP_012373385.1, WP_012374746.1, WP_044892769.1, WP_012374742.1, WP_012375632.1, WP_012376326.1, WP_012375050.1, WP_012372903.1, WP_012376446.1, WP_012374300.1, WP_012376447.1, WP_012374301.1, WP_012373754.1, WP_012374796.1, WP_012373780.1